Glycolysis in Bifidobacterium aerophilum

Class: Carbohydrate degradation. Proteins placed by automatic annotation (unreviewed entries).

Sub-pathway: D-glyceraldehyde 3-phosphate and glycerone phosphate from D-glucose
Step 2 of 4: glucose-6-phosphate isomerase (EC 5.3.1.9). Genes: pgi (GFD25_10310, A0A6N9Z7E1)
  alpha-D-glucose 6-phosphate = beta-D-fructose 6-phosphate [RHEA:11816]

Sub-pathway: D-glyceraldehyde 3-phosphate from glycerone phosphate
Step 1 of 1: triose-phosphate isomerase (EC 5.3.1.1). Genes: tpiA (GFD25_04030, A0A6N9Z3N6)
  D-glyceraldehyde 3-phosphate = dihydroxyacetone phosphate [RHEA:18585]

Sub-pathway: pyruvate from D-glyceraldehyde 3-phosphate
Step 2 of 5: phosphoglycerate kinase (EC 2.7.2.3). Genes: pgk (GFD25_04025, A0A6N9Z3V1)
  (2R)-3-phosphoglycerate + ATP = (2R)-3-phospho-glyceroyl phosphate + ADP [RHEA:14801]
Step 3 of 5: phosphoglycerate mutase (2,3-diphosphoglycerate-dependent) (EC 5.4.2.11); phosphoglycerate mutase (2,3-diphosphoglycerate-independent) (EC 5.4.2.12). Genes: gpmA (GFD25_06740, A0A6N9Z5Q7)
  (2R)-2-phosphoglycerate = (2R)-3-phosphoglycerate [RHEA:15901]
Step 4 of 5: phosphopyruvate hydratase (EC 4.2.1.11). Genes: eno (GFD25_05200, A0A6N9Z4V5)
  (2R)-2-phosphoglycerate = phosphoenolpyruvate + H2O [RHEA:10164]
Step 5 of 5: pyruvate kinase (EC 2.7.1.40). Genes: pyk (GFD25_05025, A0A6N9Z4K4)
  pyruvate + ATP = phosphoenolpyruvate + ADP + H(+) [RHEA:18157]
